S-adenosylmethioninamine biosynthesis in Xanthomonas theicola

Class: Amine and polyamine biosynthesis. Proteins placed by automatic annotation (unreviewed entries).

Sub-pathway: S-adenosylmethioninamine from S-adenosyl-L-methionine
Step 1 of 1: adenosylmethionine decarboxylase (EC 4.1.1.50). Genes: speD (XthCFBP4691_06435, A0A2S6ZHQ7)
  S-adenosyl-L-methionine + H(+) = S-adenosyl 3-(methylsulfanyl)propylamine + CO2 [RHEA:15981]
